One subsystem of AGORA2 Lachnospiraceae nov ERR2221183, a genome-scale metabolic model of Lachnospiraceae nov ERR2221183, version 2.01: 11 reactions and 29 genes.
Reactions are grouped by the subsystem they have in other AGORA2 strains.

1. 5aizc decarboxylase, EC 4.1.1.21
   5-amino-1-(5-phospho-D-ribosyl)imidazole-4-carboxylate + proton -> 5-amino-1-(5-phospho-D-ribosyl)imidazole + Carbon dioxide  (cytoplasm)
   Genes: (ERR2221183.contigs.RAST.CDS.4247 and unknown gene) or ERR2221183.contigs.RAST.CDS.4247

2. adenosine hydrolase, EC 3.2.2.8
   Adenosine + Water -> Adenine + D-ribose  (cytoplasm)
   Genes: ERR2221183.contigs.RAST.CDS.627 or ERR2221183.contigs.RAST.CDS.810 or ERR2221183.contigs.RAST.CDS.3829

3. Purine-Nucleoside Phosphorylase (Deoxyadenosine), EC 2.4.2.1
   2-deoxyadenosine + hydrogenphosphate <-> 2-Deoxy-D-ribose 1-phosphate + Adenine  (cytoplasm)
   Genes: ERR2221183.contigs.RAST.CDS.5694 or ERR2221183.contigs.RAST.CDS.611 or ERR2221183.contigs.RAST.CDS.2083 or ERR2221183.contigs.RAST.CDS.3165

4. Purine-Nucleoside Phosphorylase (Deoxyguanosine), EC 2.4.2.1, 2.4.2.4
   Deoxyguanosine + hydrogenphosphate <-> 2-Deoxy-D-ribose 1-phosphate + Guanine  (cytoplasm)
   Genes: ERR2221183.contigs.RAST.CDS.611 or ERR2221183.contigs.RAST.CDS.3165 or ERR2221183.contigs.RAST.CDS.2083 or ERR2221183.contigs.RAST.CDS.5694

5. Purine-Nucleoside Phosphorylase (Deoxyinosine), EC 2.4.2.1, 2.4.2.4
   Deoxyinosine + hydrogenphosphate <-> 2-Deoxy-D-ribose 1-phosphate + Hypoxanthine  (cytoplasm)
   Genes: ERR2221183.contigs.RAST.CDS.3165 or ERR2221183.contigs.RAST.CDS.2083 or ERR2221183.contigs.RAST.CDS.611 or ERR2221183.contigs.RAST.CDS.5694

6. Purine-Nucleoside Phosphorylase (Inosine), EC 2.4.2.1, 2.4.2.15
   Inosine + hydrogenphosphate <-> Hypoxanthine + alpha-D-Ribose 1-phosphate  (cytoplasm)
   Genes: ERR2221183.contigs.RAST.CDS.611 or ERR2221183.contigs.RAST.CDS.2083 or ERR2221183.contigs.RAST.CDS.3165 or ERR2221183.contigs.RAST.CDS.5694

7. Purine-Nucleoside Phosphorylase (Guanosine), EC 2.4.2.1, 2.4.2.15
   Guanosine + hydrogenphosphate <-> Guanine + alpha-D-Ribose 1-phosphate  (cytoplasm)
   Genes: ERR2221183.contigs.RAST.CDS.611 or ERR2221183.contigs.RAST.CDS.3165 or ERR2221183.contigs.RAST.CDS.2083 or ERR2221183.contigs.RAST.CDS.5694

8. Guanine Deaminase, EC 3.5.4.3
   Guanine + Water + proton -> Ammonium + Xanthine  (cytoplasm)
   Genes: ERR2221183.contigs.RAST.CDS.4291 or ERR2221183.contigs.RAST.CDS.926 or ERR2221183.contigs.RAST.CDS.4805 or ERR2221183.contigs.RAST.CDS.4567

9. xanthine phosphoribosyltransferase, EC 2.4.2.22, 2.4.2.8
   5-Phospho-alpha-D-ribose 1-diphosphate + Xanthine -> Diphosphate + Xanthosine 5-phosphate  (cytoplasm)
   Genes: ERR2221183.contigs.RAST.CDS.5339 or ERR2221183.contigs.RAST.CDS.2157

10. Xanthine:NAD+ Oxidoreductase, EC 1.17.1.4
   Water + Nicotinamide adenine dinucleotide + Xanthine -> proton + Nicotinamide adenine dinucleotide - reduced + Urate  (cytoplasm)
   Genes: (ERR2221183.contigs.RAST.CDS.4280 or ERR2221183.contigs.RAST.CDS.717 or ERR2221183.contigs.RAST.CDS.4569 or ERR2221183.contigs.RAST.CDS.5108 or ERR2221183.contigs.RAST.CDS.4279 or ERR2221183.contigs.RAST.CDS.4289) and (ERR2221183.contigs.RAST.CDS.5109 or ERR2221183.contigs.RAST.CDS.4288 or ERR2221183.contigs.RAST.CDS.4570) and (ERR2221183.contigs.RAST.CDS.4571 or ERR2221183.contigs.RAST.CDS.4281 or ERR2221183.contigs.RAST.CDS.4287 or ERR2221183.contigs.RAST.CDS.5110 or ERR2221183.contigs.RAST.CDS.717 or ERR2221183.contigs.RAST.CDS.4185)

11. 5-Nucleotidase (IMP), EC 3.1.3.5, 3.1.3.99
   Water + IMP -> Inosine + hydrogenphosphate  (cytoplasm)
   Genes: ERR2221183.contigs.RAST.CDS.1585

Genes: ERR2221183.contigs.RAST.CDS.4247, ERR2221183.contigs.RAST.CDS.627, ERR2221183.contigs.RAST.CDS.810, ERR2221183.contigs.RAST.CDS.3829, ERR2221183.contigs.RAST.CDS.4291, ERR2221183.contigs.RAST.CDS.926, ERR2221183.contigs.RAST.CDS.4805, ERR2221183.contigs.RAST.CDS.4567, ERR2221183.contigs.RAST.CDS.1585, ERR2221183.contigs.RAST.CDS.5694, ERR2221183.contigs.RAST.CDS.611, ERR2221183.contigs.RAST.CDS.2083, ERR2221183.contigs.RAST.CDS.3165, ERR2221183.contigs.RAST.CDS.5339, ERR2221183.contigs.RAST.CDS.2157, ERR2221183.contigs.RAST.CDS.4280, ERR2221183.contigs.RAST.CDS.717, ERR2221183.contigs.RAST.CDS.4569, ERR2221183.contigs.RAST.CDS.5108, ERR2221183.contigs.RAST.CDS.4279, ERR2221183.contigs.RAST.CDS.4289, ERR2221183.contigs.RAST.CDS.5109, ERR2221183.contigs.RAST.CDS.4288, ERR2221183.contigs.RAST.CDS.4570, ERR2221183.contigs.RAST.CDS.4571, ERR2221183.contigs.RAST.CDS.4281, ERR2221183.contigs.RAST.CDS.4287, ERR2221183.contigs.RAST.CDS.5110, ERR2221183.contigs.RAST.CDS.4185

Subsystem: Purine catabolism